cyanide detoxification I

Organism: Cajanus Cajan
Source: PigeonpeaCyc enzyme list, placed on PMN pathways by enzyme name (computationally predicted pathway/genome database)

Steps:
1. L-cysteine + hydrogen cyanide => hydrogen sulfide + 3-cyano-L-alanine + H+ (EC 4.4.1.9; L-3-CYANOALANINE-SYNTHASE-RXN)
   enzyme: beta-cyanoalanine synthase, encoded by CAJAN_18278.1
2. H+ + 2 H2O + 3-cyano-L-alanine => ammonium + L-aspartate (EC 3.5.5.4; 3.5.5.4-RXN)
   enzyme: beta-cyano-L-alanine nitrilase, encoded by CAJAN_16238.1, CAJAN_21695.1
3. H+ + H2O + 3-cyano-L-alanine <=> L-asparagine (EC 4.2.1.65; 3-CYANOALANINE-HYDRATASE-RXN)
   enzyme: beta-cyano-L-alanine hydratase, encoded by CAJAN_16238.1, CAJAN_21695.1
   follows step 1

Genes (3): CAJAN_18278.1, CAJAN_16238.1, CAJAN_21695.1

Identifier: ASPSYNII-PWY
Synonyms: asparagine biosynthesis II; β-cyanoalanine biosynthesis; cyanide detoxification
Pathway class: Degradation/Utilization/Assimilation - Other; L-asparagine Biosynthesis; Cyanide Detoxification
Linked pathways: hydrogen cyanide -> cyanide degradation
Evidence in the reference record: computational, curator inference
References: PMID 16786295, 11060302, 10889265

Summary (from the reference record of this pathway):
Since the early 1960s, studies have shown that C-14 labelled hydrocyanic acid can be incorporated to asparagine in the seedlings of an array of plants, including sorghum, barley, pea, flax, and soybean [PMID 4798760]. Enzymes that catalyze the two sequential reactions, β-cyanoalanine synthase and β-cyanoalanine hydrolase have been isolated and their enzyme activities have been confirmed in Arabidopsis and other higher plants[PMID 4627358, 11060302, 1055433, 10845460, 10889265]. However the significance of this pathway in asparagine biosynthesis is still not clear. It is argued that it may only serve a role in cyanide detoxification[PMID 4627358, 11060302]. Cyanide is toxic to all living cells. It is a by-product of ethylene biosynthesis in plants (see ethylene biosynthesis I (plants)) and is detoxified to β-cyanoalanine, a non-protein amino acid. β-cyanoalanine is wide-spread in higher plants and is neurotoxic to many animals. It can serve as a plant defense molecule against predators. In many plants, β-cyanoalanine can be further metabolized to asparagine and aspartate[PMID 11060302]. In addition to be a byproduct of ethylene biosynthesis, cyanide is also released from cyanogenic plants, as a defense mechanism (see linamarin degradation).
